Pathway: Methane metabolism - Ehrlichia sennetsu
KEGG pathway nse00680
Organism: Ehrlichia sennetsu (Prokaryotes > Bacteria > Alphaproteobacteria > Ehrlichia)
Derived from the reference map by orthology, which does not show that the pathway is active here.
Class: Metabolism > Energy metabolism

Reactions
* Glycine => L-Serine. 5,10-Methylenetetrahydrofolate + Glycine + H2O <=> Tetrahydrofolate + L-Serine (R00945, EC 2.1.2.1). Catalysed by glycine hydroxymethyltransferase: glyA (NSE_0218).
* 2-Phospho-D-glycerate <=> Phosphoenolpyruvate. 2-Phospho-D-glycerate <=> Phosphoenolpyruvate + H2O (R00658, EC 4.2.1.11). Catalysed by enolase 1/2/3: eno (NSE_0733).
* Oxaloacetate => (S)-Malate. (S)-Malate + NAD+ <=> Oxaloacetate + NADH + H+ (R00342, EC 1.1.1.37). Catalysed by malate dehydrogenase: mdh (NSE_0956).
* (2R)-3-Sulfolactate => 3-Sulfopyruvate. (2R)-3-Sulfolactate + NAD+ <=> 3-Sulfopyruvate + NADH + H+ (R07136, EC 1.1.1.37). Catalysed by malate dehydrogenase: mdh.
* Glycerone phosphate <=> D-Fructose 1,6-bisphosphate. D-Fructose 1,6-bisphosphate <=> Glycerone phosphate + D-Glyceraldehyde 3-phosphate (R01068, EC 4.1.2.13). Catalysed by fructose-bisphosphate aldolase, class I: NSE_0142.
* D-Fructose 1,6-bisphosphate => D-Fructose 6-phosphate. D-Fructose 1,6-bisphosphate + H2O <=> D-Fructose 6-phosphate + Orthophosphate (R00762, EC 3.1.3.11). Catalysed by fructose-1,6-bisphosphatase II / sedoheptulose-1,7-bisphosphatase: glpX (NSE_0592).
* L-Serine => 5,10-Methylenetetrahydromethanopterin. L-Serine + 5,6,7,8-Tetrahydromethanopterin <=> 5,10-Methylenetetrahydromethanopterin + Glycine + H2O (R09099, EC 2.1.2.1). Catalysed by glycine hydroxymethyltransferase: glyA.
* 2-Phospho-D-glycerate <=> 3-Phospho-D-glycerate (R01518, EC 5.4.2.12). Catalysed by 2,3-bisphosphoglycerate-independent phosphoglycerate mutase: gpmI (NSE_0891).
